Protoporphyrin-IX biosynthesis in Hirsutella minnesotensis 3608

Class: Porphyrin-containing compound metabolism. Proteins placed by automatic annotation (unreviewed entries).

Sub-pathway: 5-aminolevulinate from glycine
Step 1 of 1: 5-aminolevulinate synthase (EC 2.3.1.37). Genes: HIM_06527 (A0A0F7ZU16)
  succinyl-CoA + glycine + H(+) = 5-aminolevulinate + CO2 + CoA [RHEA:12921]

Sub-pathway: coproporphyrinogen-III from 5-aminolevulinate
Step 2 of 4: hydroxymethylbilane synthase (EC 2.5.1.61). Genes: HIM_09349 (A0A0F7ZGQ0)
  4 porphobilinogen + H2O = hydroxymethylbilane + 4 NH4(+) [RHEA:13185]
Step 4 of 4: uroporphyrinogen decarboxylase (EC 4.1.1.37). Genes: HIM_09418 (A0A0F7ZXS1)
  uroporphyrinogen III + 4 H(+) = coproporphyrinogen III + 4 CO2 [RHEA:19865]
  uroporphyrinogen I + 4 H(+) = coproporphyrinogen I + 4 CO2 [RHEA:31239]

Not placed at a step:
Other members. Genes: HIM_08587 (A0A0F7ZH50), HIM_08187 (A0A0F8A3T4)
